Tetrahydrofolate biosynthesis in Sphingomonas psychrotolerans

Class: Cofactor biosynthesis. Proteins placed by automatic annotation (unreviewed entries).

Sub-pathway: 5,6,7,8-tetrahydrofolate from 7,8-dihydrofolate
Step 1 of 1: dihydrofolate reductase (EC 1.5.1.3). Genes: CVN68_12810 (A0A2K8MJK2)
  (6S)-5,6,7,8-tetrahydrofolate + NADP(+) = 7,8-dihydrofolate + NADPH + H(+) [RHEA:15009]

Not placed at a step:
Other members. Genes: folK (CVN68_15130, A0A2K8MJF0)
